# Cytoskeleton organisation > microtubular network > Kinesin microtubule-based motor protein activities > Kinesin-10-type motor protein

Organism: Solanum tuberosum
Source: MapMan bin assignment (Mercator4 v7, UniTato)

Genes assigned to this bin (4):
Soltu.DM.03G000700, Soltu.DM.03G017950, Soltu.DM.09G002160, Soltu.DM.09G026920

Identifier: 20.1.3.9
Parent bin: Cytoskeleton organisation > microtubular network > Kinesin microtubule-based motor protein activities
